AMP biosynthesis via de novo pathway in Psilocybe cyanescens

Class: Purine metabolism. Proteins placed by automatic annotation (unreviewed entries).

Sub-pathway: AMP from IMP
Step 1 of 2: adenylosuccinate synthase (EC 6.3.4.4). Genes: CVT25_009797 (A0A409X869)
  IMP + L-aspartate + GTP = N(6)-(1,2-dicarboxyethyl)-AMP + GDP + phosphate + 2 H(+) [RHEA:15753]
Step 2 of 2: adenylosuccinate lyase (EC 4.3.2.2). Genes: CVT25_004936 (A0A409XTX5)
  (2S)-2-[5-amino-1-(5-phospho-beta-D-ribosyl)imidazole-4-carboxamido]succinate = 5-amino-1-(5-phospho-beta-D-ribosyl)imidazole-4-carboxamide + fumarate [RHEA:23920]
  N(6)-(1,2-dicarboxyethyl)-AMP = fumarate + AMP [RHEA:16853]
